Organism: Sequoiadendron giganteum
Source: MapMan bin assignment (PLAZA 5.0)

Genes assigned to this bin (1):
- SEGI_32079

MapMan bin: Cell cycle organisation > mitosis and meiosis > chromosome segregation > kinetochore proteins > NDC80 outer kinetochore complex > component NUF2
Identifier: 13.3.2.3.2.2
Parent bin: Cell cycle organisation > mitosis and meiosis > chromosome segregation > kinetochore proteins > NDC80 outer kinetochore complex
